One subsystem of EMBL GEMs Mucilaginibacter polytrichastri RG4 7, a genome-scale metabolic model of Mucilaginibacter polytrichastri RG4 7: 10 reactions and 6 genes.
The model file names no subsystems; reactions are grouped by the subsystem or pathway that their identifiers have in BiGG, VMH, KEGG or MetaCyc, so a group may be only a fragment of its pathway.

reaction | equation | compartment | EC | gene rule | PMID
Murein D,D-carboxypeptidase (murein5p3p) (periplasm) | H2O + Two linked disacharide pentapeptide and tripeptide murein units (uncrosslinked, middle of chain) -> D-Alanine + Two linked disacharide tetrapeptide and tripeptide murein units (uncrosslinked, middle of chain) | periplasm | 3.4.16.4 | WP_083627274.1 | -
Murein polymerizing transglycosylase | 2 Undecaprenyl-diphospho-N-acetylmuramoyl-(N-acetylglucosamine)-L-ala-D-glu-meso-2,6-diaminopimeloyl-D-ala-D-ala [cytosol] -> 2 H+ [cytosol] + 2 Undecaprenyl diphosphate [cytosol] + Two linked disacharide pentapeptide murein units (uncrosslinked, middle of chain) [periplasm] | several | - | WP_074489152.1 or WP_074490345.1 or WP_074490503.1 | -
Murein crosslinking transpeptidase 1A:(A2pm->D-ala) (periplasm) | Two linked disacharide pentapeptide murein units (uncrosslinked, middle of chain) -> D-Alanine + Two disacharide linked murein units, pentapeptide crosslinked tetrapeptide (A2pm->D-ala) (middle of chain) | periplasm | - | WP_074487500.1 or WP_074489152.1 or WP_074490503.1 | -
Murein D,D-carboxypeptidase (murein5px4p) (periplasm) | H2O + Two disacharide linked murein units, pentapeptide crosslinked tetrapeptide (A2pm->D-ala) (middle of chain) -> D-Alanine + Two disacharide linked murein units, tetrapeptide corsslinked tetrapeptide (A2pm->D-ala) (middle of chain) | periplasm | 3.4.16.4 | WP_083627274.1 | -
Murein crosslinking transpeptidase 1B:(A2pm->A2pm) (periplasm) | Two linked disacharide pentapeptide murein units (uncrosslinked, middle of chain) -> D-Alanyl-D-alanine + Two disacharide linked murein units, pentapeptide corsslinked tripeptide (A2pm->A2pm) (middle of chain) | periplasm | - | WP_074487500.1 or WP_074489152.1 or WP_074490503.1 | -
Murein D,D-carboxypeptidase (murein5p5p) (periplasm) | H2O + Two linked disacharide pentapeptide murein units (uncrosslinked, middle of chain) -> D-Alanine + Two linked disacharide pentapeptide and tetrapeptide murein units (uncrosslinked, middle of chain) | periplasm | 3.4.16.4 | WP_083627274.1 | -
Murein D,D-carboxypeptidase (murein5p4p) (periplasm) | H2O + Two linked disacharide pentapeptide and tetrapeptide murein units (uncrosslinked, middle of chain) -> D-Alanine + Two linked disacharide tetrapeptide murein units (uncrosslinked, middle of chain) | periplasm | 3.4.16.4 | WP_083627274.1 | -
Murein polymerizing transglycosylase 2 (three linked units) | Undecaprenyl-diphospho-N-acetylmuramoyl-(N-acetylglucosamine)-L-ala-D-glu-meso-2,6-diaminopimeloyl-D-ala-D-ala [cytosol] + Two linked disacharide pentapeptide murein units (uncrosslinked, middle of chain) [periplasm] -> H+ [cytosol] + Undecaprenyl diphosphate [cytosol] + Three linked disacharide pentapeptide murein units (uncrosslinked, middle of chain) [periplasm] | several | - | WP_074490503.1 or WP_074491683.1 | -
Murein crosslinking transpeptidase 1A:(A2pm->D-ala) (periplasm) | Three linked disacharide pentapeptide murein units (uncrosslinked, middle of chain) -> 2 D-Alanine + Three disacharide linked murein units (pentapeptide crosslinked tetrapeptide (A2pm->D-ala) tetrapeptide corsslinked tetrapeptide (A2pm->D-ala)) (middle of chain) | periplasm | - | WP_074487500.1 or WP_074489152.1 or WP_074490503.1 | -
Murein D,D-carboxypeptidase (murein5px4px4p) (periplasm) | H2O + Three disacharide linked murein units (pentapeptide crosslinked tetrapeptide (A2pm->D-ala) tetrapeptide corsslinked tetrapeptide (A2pm->D-ala)) (middle of chain) -> D-Alanine + Three disacharide linked murein units (tetrapeptide crosslinked tetrapeptide (A2pm->D-ala) & tetrapeptide corsslinked tetrapeptide (A2pm->D-ala)) (middle of chain) | periplasm | 3.4.16.4 | WP_083627274.1 | -

Subsystem: Murein Biosynthesis